Organism: Olea europaea var. sylvestris

Inferred computationally, by protein orthology, from the curated rice pathway; names of forms and residue numbers follow that pathway's proteins.

Steps, following the curated links (steps without a link are placed after those that make their inputs):

Step 1. dihydroneopterin aldolase
Inputs: dihydroneopterin
Outputs: glycolaldehyde + 6-hydroxymethyl-dihydropterin
Location: cytosol
Enzyme or catalyst: OE9A006769, dihydroneopterin aldolase activity (EC 4.1.2.25)
Where:
  dihydroneopterin = 7,8-dihydroneopterin
Leads to: step 2

Step 2. 2-amino-4-hydroxy-6-hydroxymethyldihydropteridine pyrophosphokinase
Inputs: 6-hydroxymethyl-dihydropterin + ATP
Outputs: 2-amino-4-hydroxy-6-hydroxymethyl-7,8-dihydropteridine diphosphate + AMP
Location: cytosol
Enzyme or catalyst: OE9A070993, 2-amino-4-hydroxy-6-hydroxymethyldihydropteridine diphosphokinase activity (EC 2.7.6.3)
Where:
  2-amino-4-hydroxy-6-hydroxymethyl-7,8-dihydropteridine diphosphate = (2-amino-4-hydroxy-7,8-dihydropteridin-6-yl)methyl trihydrogen diphosphate
Leads to: step 3

Step 3. Dihydropteroate synthase
Inputs: ABENZ + 2-amino-4-hydroxy-6-hydroxymethyl-7,8-dihydropteridine diphosphate
Outputs: 7,8-dihydropteroate + PPi
Location: cytosol
Enzyme or catalyst: dihydropteroate synthase, dihydropteroate synthase activity (EC 2.5.1.15)
Where:
  ABENZ = 4-aminobenzoic acid
  7,8-dihydropteroate = 7,8-dihydropteroic acid
  dihydropteroate synthase = any of OE9A070993, Homologues of vacuolar protein-sorting protein bro1 (LOC_OS10G35250.1)
  Homologues of vacuolar protein-sorting protein bro1 (LOC_OS10G35250.1) = any of OE9A050258, OE9A001212, OE9A006337

Step 4. dihydrofolate reductase
Inputs: DHF + NADPH + H+
Outputs: NADP+ + THF
Location: cytosol
Enzyme or catalyst: OE9A013947, dihydrofolate reductase activity (EC 1.5.1.3)
Where:
  DHF = dihydrofolate(2-)
  THF = (6S)-5,6,7,8-tetrahydrofolate(2-)
Leads to: step 6, step 5
Leads on, in another pathway, to: Glycine hydroxymethyltransferase; Glycine hydroxymethyltransferase II

Step 5. tetrahydrofolate synthase
Inputs: ATP + L-Glu + THF
Outputs: ADP + Pi + THF-L-glutamate
Location: cytosol
Enzyme or catalyst: tetrahydrofolate synthase, tetrahydrofolylpolyglutamate synthase activity (EC 6.3.2.17)
Where:
  L-Glu = L-glutamate(1-)
  THF-L-glutamate = 5,6,7,8-tetrahydrofolyl-L-glutamic acid
  tetrahydrofolate synthase = any of OE9A093263, OE9A104449

Step 6. folylpolyglutamate synthetase
Inputs: ATP + a tetrahydrofolate polyglutamate + L-Glu
Outputs: ADP + Pi + a tetrahydrofolate polyglutamate
Location: cytosol
Enzyme or catalyst: tetrahydrofolate synthase, tetrahydrofolylpolyglutamate synthase activity (EC 6.3.2.17)
Follows, from another pathway: Glycine hydroxymethyltransferase

Step 7. an N10-formyl-tetrahydrofolate+ADP+phosphate->a tetrahydrofolate polyglutamate+ATP+formate
Inputs: an N10-formyl-tetrahydrofolate + ADP + Pi
Outputs: a tetrahydrofolate polyglutamate + ATP + HCOOH
Location: cytosol
Enzyme or catalyst: Homologues of formate--tetrahydrofolate ligase (LOC_OS09G27420.1)
Where:
  HCOOH = formate
  Homologues of formate--tetrahydrofolate ligase (LOC_OS09G27420.1) = any of OE9A053645, OE9A063117, OE9A083387

Genes (11): OE9A001212, OE9A006337, OE9A006769, OE9A013947, OE9A050258, OE9A053645, OE9A063117, OE9A070993, OE9A083387, OE9A093263, OE9A104449

Name of the pathway: Tetrahydrofolate biosynthesis II
Plant Reactome R-OES-1119523; GO: tetrahydrofolate biosynthetic process (GO:0046654)

Parent pathway: Cofactor biosyntheses